Chorismate biosynthesis in Enterococcus canis

Class: Metabolic intermediate biosynthesis. Proteins placed by automatic annotation (unreviewed entries).

Sub-pathway: chorismate from D-erythrose 4-phosphate and phosphoenolpyruvate
Step 2 of 7: 3-dehydroquinate synthase (EC 4.2.3.4). Genes: aroB (RU97_GL000869, A0A1L8RHQ7)
  7-phospho-2-dehydro-3-deoxy-D-arabino-heptonate = 3-dehydroquinate + phosphate [RHEA:21968]
Step 3 of 7: 3-dehydroquinate dehydratase (EC 4.2.1.10). Genes: aroD (RU97_GL001123, A0A1L8RIL7)
  3-dehydroquinate = 3-dehydroshikimate + H2O [RHEA:21096]
Step 4 of 7: shikimate dehydrogenase (NADP(+)) (EC 1.1.1.25); quinate/shikimate dehydrogenase [NAD(P)(+)] (EC 1.1.1.282); quinate/shikimate dehydrogenase (NAD(+)) (EC 1.1.1.24). Genes: aroE (RU97_GL000871, A0A1L8RHQ6)
  shikimate + NADP(+) = 3-dehydroshikimate + NADPH + H(+) [RHEA:17737]
  L-quinate + NAD(+) = 3-dehydroquinate + NADH + H(+) [RHEA:22364]
  shikimate + NAD(+) = 3-dehydroshikimate + NADH + H(+) [RHEA:17741]
Step 5 of 7: shikimate kinase (EC 2.7.1.71). Genes: aroK (RU97_GL000865, A0A1L8RHU4)
  shikimate + ATP = 3-phosphoshikimate + ADP + H(+) [RHEA:13121]
Step 6 of 7: 3-phosphoshikimate 1-carboxyvinyltransferase (EC 2.5.1.19). Genes: aroA (RU97_GL000866, A0A1L8RHW6)
  3-phosphoshikimate + phosphoenolpyruvate = 5-O-(1-carboxyvinyl)-3-phosphoshikimate + phosphate [RHEA:21256]
Step 7 of 7: chorismate synthase (EC 4.2.3.5). Genes: aroC (RU97_GL000868, A0A1L8RHR3)
  5-O-(1-carboxyvinyl)-3-phosphoshikimate = chorismate + phosphate [RHEA:21020]
